Cell cycle organisation > DNA replication > elongation > DNA polymerase alpha complex > primase component POLA4
Saccharum spontaneum, MapMan bin assignment (PLAZA 5.0)

Identifier: 13.2.3.1.4
Parent bin: Cell cycle organisation > DNA replication > elongation > DNA polymerase alpha complex

Genes assigned to this bin (7):
Sspon.01G0048860-1B Sspon.01G0048860-2D Sspon.02G0045330-1B Sspon.02G0045330-2D Sspon.02G0053410-1C Sspon.07G0009750-1A Sspon.07G0009750-2D
